Carbon fixation pathways in prokaryotes - Serratia fonticola GS2
KEGG pathway sfg00720
Organism: Serratia fonticola GS2 (Prokaryotes > Bacteria > Enterobacteria > Serratia)
The steps and any description are KEGG's general ones. This genome's genes are matched to them by orthology.
Class: Metabolism > Energy metabolism

Carbon fixation is an important pathway for autotrophs living in various environments. Plants and cyanobacteria fix CO2 as organic compounds using solar energy mainly by the reductive pentose phosphate cycle (also called Calvin cycle, Calvin-Benson cycle, or Calvin-Benson-Bassham cycle). There are, at least, five additional carbon fixation pathways known to exist in autotrophic bacteria and archaea, which differ in reducing compounds, energy source, and oxygen sensitivity of enzymes. (i) The reductive citric acid cycle (Arnon-Buchanan cycle) is found in microaerophiles and anaerobes, such as green sulfur bacteria. In one complete turn of this cycle, four molecules of CO2 are fixed by the enzymes that are sensitive to oxygen, resulting in the production of one molecule of oxaloacetate, which is itself an intermediate of the cycle. (ii) The reductive acetyl-CoA pathway (Wood-Ljungdahl pathway) is found in strictly anaerobic bacteria and archaea (Proteobacteria, Planctomycetes, Spirochaetes, and Euryarchaeota), some of which are methane-forming. A bifunctional enzyme, carbon monoxide dehydrogenase/acetyl-CoA synthase, catalyzes the reactions from CO2 to CO and from CO2 to a methyl group, and then to generate acetyl-CoA. (iii) The 3-hydroxypropionate bicycle is found in some green non-sulphur bacteria of the family Chloroflexaceae. In one complete turn of this bicycle, three molecules of bicarbonate are converted into one molecule of pyruvate. In addition, this bicycle provides the secondary benefit of useful intermediates for biosynthesis: acetyl-CoA, glyoxylate, and succinyl-CoA. (iv) The hydroxypropionate-hydroxybutyrate cycle is found in aerobic Crenarchaeota, Acidianus, Metallosphaera, and Sulfolobales. Some of the intermediates and the carboxylation reactions are the same as in the 3-hydroxypropionate bicycle. One complete turn of this cycle generates two molecules of acetyl-CoA, one of which is reutilized in the the cycle and the other is removed for cell material biosynthesis. (v) The dicarboxylate-hydroxybutyrate cycle was named after its intermediates: succinate (a kind of dicarboxylate) and hydroxybutyrate. This cycle has been found only in Ignicoccus hospitals, a strictly anaerobic hyperthermophilic archaea. Recent genome study suggests that this cycle may exist in Desulfurococcales (to which Ignicoccus belongs) and Thermoproteales (a taxon close to the origin of archaea). The first half of the cycle, from acetyl-CoA to succinate-CoA, corresponds to the reductive citric acid cycle and the latter half of the cycle, from succinate-CoA to two molecules of acetyl-CoA, corresponds to the hydroxypropionate-hydroxybutyrate cycle.

Phosphate acetyltransferase-acetate kinase pathway, acetyl-CoA => acetate (module M00579, complete in this genome):
(1) Acetyl-CoA <=> Acetyl phosphate. Acetyl-CoA + Orthophosphate <=> CoA + Acetyl phosphate (R00230, EC 2.3.1.8). Catalysed by phosphate acetyltransferase: AV650_21370; putative phosphotransacetylase: AV650_06340.
(2) Acetyl phosphate <=> Acetate. ATP + Acetate <=> ADP + Acetyl phosphate (R00315, EC 2.7.2.1). Catalysed by acetate kinase: AV650_21365.

Reductive citrate cycle (Arnon-Buchanan cycle) (module M00173, partly present):
(1) Acetyl-CoA => Pyruvate. 2 Reduced ferredoxin + Acetyl-CoA + CO2 + 2 H+ <=> 2 Oxidized ferredoxin + Pyruvate + CoA (R01196, EC 1.2.7.1). Catalysed by pyruvate-ferredoxin/flavodoxin oxidoreductase: AV650_17540. Alternatively: Pyruvate + CoA + Oxidized flavodoxin <=> Acetyl-CoA + CO2 + Reduced flavodoxin (R10866, EC 1.2.8.1). Catalysed by pyruvate-ferredoxin/flavodoxin oxidoreductase: AV650_17540.
(2) Pyruvate => Phosphoenolpyruvate. ATP + Pyruvate + H2O <=> AMP + Phosphoenolpyruvate + Orthophosphate (R00199, EC 2.7.9.2). Catalysed by pyruvate, water dikinase: AV650_15875.
(3) Phosphoenolpyruvate => Oxaloacetate. Orthophosphate + Oxaloacetate <=> H2O + Phosphoenolpyruvate + CO2 (R00345, EC 4.1.1.31). Catalysed by phosphoenolpyruvate carboxylase: AV650_03995.
(4) Oxaloacetate => (S)-Malate. (S)-Malate + NAD+ <=> Oxaloacetate + NADH + H+ (R00342, EC 1.1.1.37). Catalysed by malate dehydrogenase: AV650_05855.
(5) (S)-Malate <=> Fumarate. (S)-Malate <=> Fumarate + H2O (R01082, EC 4.2.1.2). Catalysed by fumarate hydratase, class I: AV650_25665; fumarate hydratase, class II: fumC (AV650_16335).
(6) Fumarate <=> Succinate. Quinone + Succinate <=> Hydroquinone + Fumarate (R02164, EC 1.3.5.1). Catalysed by succinate dehydrogenase flavoprotein subunit: sdhA (AV650_11245); succinate dehydrogenase iron-sulfur subunit: sdhB (AV650_11250); succinate dehydrogenase cytochrome b subunit: AV650_11235; succinate dehydrogenase membrane anchor subunit: sdhD (AV650_11240); succinate dehydrogenase flavoprotein subunit: AV650_05545; succinate dehydrogenase iron-sulfur subunit: AV650_05540; succinate dehydrogenase subunit C: AV650_05535; succinate dehydrogenase subunit D: AV650_05530.
(7) Succinate => Succinyl-CoA. ATP + Succinate + CoA <=> ADP + Orthophosphate + Succinyl-CoA (R00405, EC 6.2.1.5). Catalysed by succinyl-CoA synthetase alpha subunit: AV650_11270; succinyl-CoA synthetase beta subunit: sucC (AV650_11265).
(8) Succinyl-CoA => 2-Oxoglutarate. Reaction R01197. No gene is listed for this step.
(9) 2-Oxoglutarate => Isocitrate. Isocitrate + NADP+ <=> 2-Oxoglutarate + CO2 + NADPH + H+ (R00267, EC 1.1.1.42). Catalysed by isocitrate dehydrogenase: AV650_14935.
(10) Isocitrate => cis-Aconitate. Isocitrate <=> cis-Aconitate + H2O (R01900, EC 4.2.1.3). Catalysed by aconitate hydratase: AV650_17830; aconitate hydratase 2 / 2-methylisocitrate dehydratase: AV650_25605.
(11) cis-Aconitate => Citrate. Citrate <=> cis-Aconitate + H2O (R01325, EC 4.2.1.3). Catalysed by aconitate hydratase: AV650_17830; aconitate hydratase 2 / 2-methylisocitrate dehydratase: AV650_25605.
(12) Citrate => (3S)-Citryl-CoA. Reaction R01322. No gene is listed for this step.
(13) (3S)-Citryl-CoA => Oxaloacetate + Acetyl-CoA. Reaction R00354. No gene is listed for this step.

Further reactions:
Acetyl-CoA => Malonyl-CoA. ATP + Acetyl-CoA + HCO3- <=> ADP + Orthophosphate + Malonyl-CoA (R00742, EC 6.4.1.2). Catalysed by acetyl-CoA carboxylase, biotin carboxylase subunit: AV650_00560, AV650_27400; acetyl-CoA carboxylase carboxyl transferase subunit alpha: AV650_24425; acetyl-CoA carboxylase carboxyl transferase subunit beta: AV650_21705; acetyl-CoA carboxylase biotin carboxyl carrier protein: AV650_00555, AV650_27395.
CO2 => Formate. CO2 + Hydrogen <=> Formate (R12754, EC 1.17.98.5). Catalysed by formate dehydrogenase (hydrogenase) / hydrogen-dependent carbon dioxide reductase: AV650_17145, AV650_13635, AV650_13630.
10-Formyltetrahydrofolate => 5,10-Methenyltetrahydrofolate. 5,10-Methenyltetrahydrofolate + H2O <=> 10-Formyltetrahydrofolate + H+ (R01655, EC 3.5.4.9). Catalysed by methylenetetrahydrofolate dehydrogenase (NADP+) / methenyltetrahydrofolate cyclohydrolase: AV650_10320.
5,10-Methenyltetrahydrofolate => 5,10-Methylenetetrahydrofolate. 5,10-Methylenetetrahydrofolate + NADP+ <=> 5,10-Methenyltetrahydrofolate + NADPH (R01220, EC 1.5.1.5). Catalysed by methylenetetrahydrofolate dehydrogenase (NADP+) / methenyltetrahydrofolate cyclohydrolase: AV650_10320.
5,10-Methylenetetrahydrofolate => 5-Methyltetrahydrofolate. 5-Methyltetrahydrofolate + NAD+ <=> 5,10-Methylenetetrahydrofolate + NADH + H+ (R07168, EC 1.5.1.54). Catalysed by methylenetetrahydrofolate reductase (NADH): metF (AV650_03980).
Acetate => Acetyl-CoA. ATP + Acetate + CoA <=> AMP + Diphosphate + Acetyl-CoA (R00235, EC 6.2.1.1). Catalysed by acetyl-CoA synthetase: AV650_05300.

Compounds on the reference map, across all species:
CO2; Pyruvate; Acetyl-CoA; 2-Oxoglutarate; Acetate; Oxaloacetate; Succinate; Glyoxylate; Formate; Phosphoenolpyruvate; Malonyl-CoA; Succinyl-CoA; Propanoyl-CoA; Tetrahydrofolate; Fumarate; 5,10-Methylenetetrahydrofolate; (S)-Malate; Citrate; 3-Oxopropanoate; Acetyl phosphate; Succinate semialdehyde; 10-Formyltetrahydrofolate; CO; HCO3-; Isocitrate; Acetoacetyl-CoA; cis-Aconitate; 5-Methyltetrahydrofolate; 5,10-Methenyltetrahydrofolate; (3S)-Citryl-CoA; (S)-Methylmalonyl-CoA; Crotonoyl-CoA; Propenoyl-CoA; 4-Hydroxybutanoic acid; (3S)-Citramalyl-CoA; 3-Hydroxypropanoate; (S)-3-Hydroxybutanoyl-CoA; (R)-Methylmalonyl-CoA; L-Malyl-CoA; 3-Hydroxypropionyl-CoA; L-erythro-3-Methylmalyl-CoA; 2-Methylfumaryl-CoA; 4-Hydroxybutyryl-CoA; 3-Methylfumaryl-CoA

Modules complete in this genome:
Phosphate acetyltransferase-acetate kinase pathway, acetyl-CoA => acetate (M00579)

Related pathways:
Carbon fixation by Calvin cycle
